Pathway: Cell cycle - Cyclopterus lumpus (lumpfish)
KEGG pathway clum04110
Organism: Cyclopterus lumpus (lumpfish) (Eukaryotes > Animals > Fishes > other Teleostei)
Derived from the reference map by orthology, which does not show that the pathway is active here.
Class: Cellular Processes > Cell growth and death

Mitotic cell cycle progression is accomplished through a reproducible sequence of events, DNA replication (S phase) and mitosis (M phase) separated temporally by gaps known as G1 and G2 phases. Cyclin-dependent kinases (CDKs) are key regulatory enzymes, each consisting of a catalytic CDK subunit and an activating cyclin subunit. CDKs regulate the cell's progression through the phases of the cell cycle by modulating the activity of key substrates. Downstream targets of CDKs include transcription factor E2F and its regulator Rb. Precise activation and inactivation of CDKs at specific points in the cell cycle are required for orderly cell division. Cyclin-CDK inhibitors (CKIs), such as p16Ink4a, p15Ink4b, p27Kip1, and p21Cip1, are involved in the negative regulation of CDK activities, thus providing a pathway through which the cell cycle is negatively regulated. Eukaryotic cells respond to DNA damage by activating signaling pathways that promote cell cycle arrest and DNA repair. In response to DNA damage, the checkpoint kinase ATM phosphorylates and activates Chk2, which in turn directly phosphorylates and activates p53 tumor suppressor protein. p53 and its transcriptional targets play an important role in both G1 and G2 checkpoints. ATR-Chk1-mediated protein degradation of Cdc25A protein phosphatase is also a mechanism conferring intra-S-phase checkpoint activation.

[Interactions and regulation (reference wiring, genes placed by orthology)]
- gsk3ba inhibits ccnd1 group (ccnd1, ccnd2b, ccnd2a, ccndx, ccnd3, 117732710 [CCND1]) by phosphorylation.
- The complex of rbl1/117751419 [RBL1] + e2f4/e2f5/117748463 [E2F4_5] + 117750553 [TFDP1] represses expression of myca.
- myca inhibits zbtb17.
- zbtb17 induces expression of cdkn2.
- cdkn2 inhibits the complex of cdk4/cdk21/cdk6 + ccnd1 group.
- The complex of cdk4/cdk21/cdk6 + ccnd1 group inhibits rbl1/rbl2/117751419 [RBL1] and rb1 by phosphorylation.
- rbl1/rbl2/117751419 [RBL1] dissociates from the complex of 117750553 [TFDP1] + e2f4/e2f5/117748463 [E2F4_5].
- rb1 dissociates from the complex of 117750553 [TFDP1] + e2f1 group (e2f1, e2f2, e2f3, 117745283 [transcription factor E2F3]).
- The complex of 117750553 [TFDP1] + e2f1 group induces expression of ccne2/ccne1/117739024 [CCNE].
- The complex of smad4a/117736424 [SMAD4]/si:dkey-222b8.1 + smad2 group (smad2, smad3b, 117736183 [SMAD2], 117728634 [SMAD3]) induces expression of cdkn2 and cdkn1d/cdkn1a.
- The complex of smad4a/117736424 [SMAD4]/si:dkey-222b8.1 + smad2 group represses expression of myca.
- cdkn1d/cdkn1a inhibits the complex of cdk4/cdk21/cdk6 + ccnd1 group, the complex of cdk2 + ccne2/ccne1/117739024 [CCNE] and the complex of cdk2 + ccna2/ccna1.
- The complex of cdk2 + ccne2/ccne1/117739024 [CCNE] inhibits cdkn1bb/cdkn1ca/cdkn1cb and rb1 by phosphorylation.
- cdkn1bb/cdkn1ca/cdkn1cb binds the complex of cdk4/cdk21/cdk6 + ccnd1 group.
- cdkn1bb/cdkn1ca/cdkn1cb inhibits the complex of cdk2 + ccna2/ccna1.
- The complex of cdk2 + ccna2/ccna1 inhibits cdc6, rb1, e2f1 group and fzr1b/117730094 [CDH1]/117746732 [CDH1] by phosphorylation.
- tgfb1a group (tgfb1a, tgfb2, tgfb5, tgfb3, 117727370 [TGFB3]) indirectly activates smad2 group.
- The complex of skp1/rbx1/117749841 [CUL1] + skp2 inhibits cdkn1bb/cdkn1ca/cdkn1cb and cdkn1d/cdkn1a by ubiquitination.
- mdm2 inhibits rb1 and tp53.
- tp53 induces expression of cdkn1d/cdkn1a and gadd45ab group (gadd45ab, gadd45ga, gadd45gb.1, gadd45aa, 117725426 [GADD45], 117730054 [GADD45], 117740536 [GADD45]).
- gadd45ab group activates pcna.
- gadd45ab group inhibits ccnb1 group (ccnb1, ccnp, ccnb3, 117728654 [CCNB2], 117728839 [CCNB2]).
- pcna inhibits the complex of cdk4/cdk21/cdk6 + ccnd1 group.
- ep300b group (ep300b, crebbpb, crebbpa, ep300a) activates tp53.
- prkdc activates tp53 by phosphorylation.
- atm/atr activates tp53 and chek1 by phosphorylation.
- chek1 activates tp53 by phosphorylation.
- chek1 inhibits cdc25b by phosphorylation.
- cdc25b activates cdk1 by dephosphorylation.
- ttk activates mad1l1 by phosphorylation.
- mad1l1 activates mad2l1/mad2l2.
- cdkn2c inhibits the complex of cdk4/cdk21/cdk6 + ccnd1 group.
- cdkn2d inhibits the complex of cdk4/cdk21/cdk6 + ccnd1 group.
- bub1 binds bub3.
- ywhae1 group (ywhae1, ywhag2, ywhag1, 117728179 [YWHAB_Q_Z], 117730433 [YWHAB_Q_Z], 117733991 [YWHAB_Q_Z], 117738886 [YWHAB_Q_Z], 117751254 [YWHAB_Q_Z], 117742591 [YWHAE]) binds cdc25b.
- The complex of bub1bb + mad2l1/mad2l2 + bub3 inhibits anapc1 group (anapc1, anapc2, cdc27, anapc4, cdc16, anapc7, cdc23, anapc10, anapc11, cdc26, anapc13, anapc15, anapc16).
- The complex of cdc20/117736612 [CDC20] + anapc1 group inhibits pttg1 by ubiquitination.
- The complex of cdc20/117736612 [CDC20] + anapc1 group indirectly activates the complex of fzr1b/117730094 [CDH1]/117746732 [CDH1] + anapc1 group.
- pttg1 inhibits espl1.
- espl1 inhibits the complex of smc3 + stag2b group (stag2b, stag3, stag2a, stag1a, si:ch211-269e2.1) + rad21l1/117738570 [SCC1]/117745531 [SCC1] + smc1b/smc1a.
- The complex of fzr1b/117730094 [CDH1]/117746732 [CDH1] + anapc1 group inhibits plk1 by ubiquitination.
- plk1 activates cdc25b by phosphorylation.
- plk1 inhibits pkmyt1 by phosphorylation.
- pkmyt1 inhibits cdk1 by phosphorylation.
- The complex of cdk7 + ccnh activates cdk1 and cdk2 by phosphorylation.
- The complex of cdk1 + ccna2/ccna1 phosphorylates rb1.
- The complex of cdk1 + ccnb1 group activates plk1 by phosphorylation.
- The complex of skp1/rbx1/117749841 [CUL1] + skp2 inhibits the complex of cdk2 + ccne2/ccne1/117739024 [CCNE] by ubiquitination.
- abl1 binds rb1.
- 117725323 [HDAC1_2]/117738760 [HDAC1_2] binds rb1.
- wee1/wee2 inhibits cdk1 by phosphorylation.
- The complex of fbxo5 + anapc1 group inhibits fzr1b/117730094 [CDH1]/117746732 [CDH1].
- cdc14ab/cdc14b/117747090 [CDC14] activates the complex of fzr1b/117730094 [CDH1]/117746732 [CDH1] + anapc1 group by dephosphorylation.
- tp53 represses expression of cdkn1d/cdkn1a.
- cdkn1d/cdkn1a indirectly inhibits fbxo5.

[Genes]
- e2f2 (117725138): transcription factor E2F2 isoform X1 [K09389]
- cdc25b (117725189): M-phase inducer phosphatase 2 [K05866; EC 3.1.3.48]
- 117725323: probable histone deacetylase 1-B [K06067; EC 3.5.1.98]
- bub1bb (117725352): mitotic checkpoint serine/threonine-protein kinase BUB1 beta [K06637; EC 2.7.11.1]
- 117725426: growth arrest and DNA damage-inducible protein GADD45 beta-like [K04402]
- cdkn1d (117725992): cyclin-dependent kinase inhibitor 1D [K06625]
- smc3 (117726081): LOW QUALITY PROTEIN: structural maintenance of chromosomes protein 3 [K06669]
- ccnd2b (117726348): G1/S-specific cyclin-D2b isoform X1 [K10151]
- orc5 (117726468): origin recognition complex subunit 5 [K02607]
- mdm2 (117726546): E3 ubiquitin-protein ligase Mdm2 [K06643; EC 2.3.2.27]
- ppp2r5cb (117727017): protein phosphatase 2, regulatory subunit B', gamma b isoform X1 [K11584]
- ppp2r5a (117727087): serine/threonine-protein phosphatase 2A 56 kDa regulatory subunit alpha isoform isoform X1 [K11584]
- knl1 (117727104): uncharacterized protein knl1 isoform X1 [K11542]
- bub1 (117727119): mitotic checkpoint serine/threonine-protein kinase BUB1 [K02178; EC 2.7.11.1]
- esco2 (117727294): N-acetyltransferase ESCO2 [K11268; EC 2.3.1.-]
- ccnd1 (117727345): G1/S-specific cyclin-D1 [K04503]
- 117727370: transforming growth factor beta-3 [K13377]
- mcm3 (117727592): DNA replication licensing factor MCM3 [K02541; EC 5.6.2.3]
- pds5a (117727947): sister chromatid cohesion protein PDS5 homolog A isoform X1 [K11267]
- ttk (117728074): dual specificity protein kinase Ttk isoform X1 [K08866; EC 2.7.12.1]
- 117728179: 14-3-3 protein zeta-like [K16197]
- tgfb2 (117728311): LOW QUALITY PROTEIN: transforming growth factor beta-2 proprotein [K13376]
- 117728634: mothers against decapentaplegic homolog 3 [K23605]
- 117728654: G2/mitotic-specific cyclin-B2-like isoform X1 [K21770]
- cdkn1ca (117728784): cyclin-dependent kinase inhibitor 1Ca [K09993]
- 117728839: G2/mitotic-specific cyclin-B2-like isoform X1 [K21770]
- cdc14ab (117729618): dual specificity protein phosphatase CDC14AB isoform X1 [K06639; EC 3.1.3.16, 3.1.3.48]
- mau2 (117729733): MAU2 chromatid cohesion factor homolog [K11266]
- orc1 (117729771): origin recognition complex subunit 1 isoform X1 [K02603]
- cdkn2c (117729802): cyclin-dependent kinase 4 inhibitor C [K06622]
- 117730054: growth arrest and DNA damage-inducible protein GADD45 beta-like [K04402]
- anapc4 (117730066): anaphase-promoting complex subunit 4 [K03351]
- 117730094: cell division cycle 20-like protein 1, cofactor of APC complex [K03364]
- gadd45ab (117730108): growth arrest and DNA-damage-inducible, alpha, b [K04402]
- 117730433: 14-3-3 protein beta/alpha-1 [K16197]
- rbl1 (117730559): retinoblastoma-like protein 1 isoform X1 [K04681]
- cdk4 (117730594): LOW QUALITY PROTEIN: cyclin-dependent kinase 4 [K02089; EC 2.7.11.22]
- ccnd3 (117730674): G1/S-specific cyclin-D3 [K10152]
- espl1 (117730883): separin isoform X1 [K02365; EC 3.4.22.49]
- mcm2 (117731055): DNA replication licensing factor MCM2 isoform X1 [K02540; EC 5.6.2.3]
- cdkn1a (117731143): cyclin-dependent kinase inhibitor 1 isoform X1 [K06625]
- cdk2 (117731176): cyclin-dependent kinase 2 [K02206; EC 2.7.11.22]
- cdkn2 (117731737): cyclin-dependent kinase inhibitor 2A [K04685]
- cdkn2d (117731779): cyclin-dependent kinase 4 inhibitor D [K06623]
- ticrr (117731807): treslin isoform X1 [K26117]
- smc1b (117731813): structural maintenance of chromosomes protein 1B isoform X1 [K06636]
- wee1 (117731816): wee1-like protein kinase [K06632; EC 2.7.11.1]
- smad3b (117731879): mothers against decapentaplegic homolog 3b isoform X1 [K23605]
- ccnd2a (117732096): G1/S-specific cyclin-D2a isoform X1 [K10151]
- cdkn1bb (117732133): cyclin-dependent kinase inhibitor 1Bb [K06624]
- rbl2 (117732247): retinoblastoma-like protein 2 isoform X1 [K16332]
- anapc13 (117732262): anaphase-promoting complex subunit 13 [K12456]
- wee2 (117732402): wee1-like protein kinase 2 [K06632; EC 2.7.11.1]
- e2f4 (117732532): transcription factor E2F4 isoform X1 [K04682]
- 117732710: G1/S-specific cyclin-D1 [K04503]
- cdc6 (117732744): cell division control protein 6 homolog [K02213]
- cdkn1cb (117732745): cyclin-dependent kinase inhibitor 1C [K09993]
- ddx11 (117732801): ATP-dependent DNA helicase DDX11 isoform X1 [K11273; EC 5.6.2.7]
- mad2l2 (117733391): mitotic spindle assembly checkpoint protein MAD2B [K13728]
- e2f1 (117733420): transcription factor E2F1 [K17454]
- smc1a (117733548): structural maintenance of chromosomes protein 1A [K06636]
- zbtb17 (117733710): zinc finger and BTB domain-containing protein 17 [K10500]
- rad21l1 (117733763): double-strand-break repair protein rad21-like protein 1 [K06670]
- 117733991: 14-3-3 protein beta/alpha-1-like [K16197]
- ccndx (117734722): cyclin Dx [K10151]
- ep300b (117735137): histone acetyltransferase p300 [K04498; EC 2.3.1.48]
- crebbpb (117735162): CREB binding protein b [K04498; EC 2.3.1.48]
- cdk21 (117735189): cyclin-dependent kinase 6 [K02091; EC 2.7.11.22]
- cdc27 (117735190): cell division cycle protein 27 homolog [K03350]
- mcm5 (117735274): DNA replication licensing factor MCM5 [K02209; EC 5.6.2.3]
- anapc2 (117735544): anaphase-promoting complex subunit 2 [K03349]
- rbx1 (117735638): E3 ubiquitin-protein ligase RBX1 [K03868; EC 2.3.2.32]
- 117736039: serine/threonine-protein phosphatase 2A catalytic subunit beta isoform [K04382; EC 3.1.3.16]
- cdc14b (117736095): dual specificity protein phosphatase CDC14B isoform X1 [K06639; EC 3.1.3.16, 3.1.3.48]
- ccnh (117736134): cyclin-H [K06634]
- 117736183: mothers against decapentaplegic homolog 2 [K04500]
- 117736424: mothers against decapentaplegic homolog 4 [K04501]
- anapc7 (117736482): anaphase-promoting complex subunit 7 isoform X1 [K03354]
- 117736612: cell division cycle protein 20 homolog B-like isoform X1 [K03363]
- cdk7 (117736657): cyclin-dependent kinase 7 [K02202; EC 2.7.11.22, 2.7.11.23]
- pcna (117736700): proliferating cell nuclear antigen [K04802]
- ndc80 (117736817): kinetochore protein NDC80 homolog [K11547]
- cdc45 (117736873): cell division control protein 45 homolog [K06628]
- gadd45ga (117736875): growth arrest and DNA-damage-inducible, gamma a isoform X1 [K04402]
- nipbla (117736988): nipped-B-like protein A isoform X1 [K06672]
- atrx (117737139): transcriptional regulator ATRX isoform X1 [K10779]
- plk1 (117737141): serine/threonine-protein kinase PLK1 [K06631; EC 2.7.11.21]
- stag2b (117737172): cohesin subunit SA-2 [K06671]
- pttg1 (117737456): securin [K06635]
- stag3 (117737475): cohesin subunit SA-1 [K06671]
- tgfb5 (117737528): transforming growth factor beta-2 proprotein [K13376]
- 117737713: serine/threonine-protein phosphatase 2A catalytic subunit alpha isoform-like [K04382; EC 3.1.3.16]
- mcm7 (117737765): DNA replication licensing factor MCM7 isoform X1 [K02210; EC 5.6.2.3]
- ccna2 (117737854): cyclin-A2 [K06627]
- aurkb (117737908): aurora kinase B [K11479; EC 2.7.11.1]
- mad1l1 (117737955): mitotic spindle assembly checkpoint protein MAD1 isoform X1 [K06679]
- 117738570: double-strand-break repair protein rad21 homolog A-like [K06670]
- cdk6 (117738587): cyclin-dependent kinase 6 [K02091; EC 2.7.11.22]
- si:dkey-222b8.1 (117738600): mothers against decapentaplegic homolog 4 isoform X1 [K04501]
- 117738760: probable histone deacetylase 1-B [K06067; EC 3.5.1.98]
- cdca5 (117738861): sororin [K17390]
- 117738886: 14-3-3 protein beta/alpha-B-like [K16197]
- 117739024: G1/S-specific cyclin-E2-like [K06626]
- e2f3 (117739532): transcription factor E2F3 [K06620]
- sgo1 (117739546): shugoshin 1 [K11580]
- smad4a (117740108): mothers against decapentaplegic homolog 4a [K04501]
- smad2 (117740118): mothers against decapentaplegic homolog 2 [K04500]
- 117740198: nipped-B-like protein B isoform X1 [K06672]
- cdc26 (117740236): anaphase-promoting complex subunit CDC26 [K03359]
- gadd45gb.1 (117740530): growth arrest and DNA-damage-inducible, gamma b, tandem duplicate 1 [K04402]
- 117740536: growth arrest and DNA damage-inducible protein GADD45 gamma-like [K04402]
- abl1 (117740539): tyrosine-protein kinase ABL1 isoform X1 [K06619; EC 2.7.10.2]
- ccnb1 (117740880): G2/mitotic-specific cyclin-B1 [K05868]
- skp2 (117740939): S-phase kinase-associated protein 2 isoform X1 [K03875]
- orc4 (117740977): origin recognition complex subunit 4 isoform X1 [K02606]
- crebbpa (117740985): CREB-binding protein isoform X1 [K04498; EC 2.3.1.48]
- ywhae1 (117741161): tyrosine 3-monooxygenase/tryptophan 5-monooxygenase activation protein, epsilon polypeptide 1 [K06630]
- tgfb1a (117741227): transforming growth factor, beta 1a isoform X1 [K13375]
- ppp2r1bb (117741228): serine/threonine-protein phosphatase 2A 65 kDa regulatory subunit A beta isoform [K03456]
- atm (117741262): serine-protein kinase ATM isoform X1 [K04728; EC 2.7.11.1]
- anapc15 (117741471): anaphase-promoting complex subunit 15 [K25228]
- ccnp (117741719): cyclin N-terminal domain-containing protein 2 [K21770]
- ywhag2 (117741876): 14-3-3 protein gamma-1 [K16198]
- anapc11 (117741960): anaphase-promoting complex subunit 11 [K03358]
- stag2a (117742510): cohesin subunit SA-2a isoform X1 [K06671]
- cdc23 (117742533): cell division cycle protein 23 homolog [K03355]
- rb1 (117742541): LOW QUALITY PROTEIN: retinoblastoma-associated protein [K06618]
- pds5b (117742585): sister chromatid cohesion protein PDS5 homolog B isoform X1 [K11267]
- 117742591: 14-3-3 protein epsilon [K06630]
- ccna1 (117742791): cyclin-A1 [K06627]
- ppp2cab (117742883): serine/threonine-protein phosphatase 2A catalytic subunit alpha isoform [K04382; EC 3.1.3.16]
- 117743022: transcriptional regulator ATRX-like isoform X1 [K10779]
- skp1 (117743043): S-phase kinase-associated protein 1 [K03094]
- ywhag1 (117743135): 14-3-3 protein gamma-1 [K16198]
- chek1 (117743221): serine/threonine-protein kinase Chk1 isoform X1 [K02216; EC 2.7.11.1]
- anapc1 (117743746): anaphase-promoting complex subunit 1 isoform X1 [K03348]
- fbxo5 (117743775): LOW QUALITY PROTEIN: F-box only protein 5 [K10292]
- wapla (117743822): wings apart-like protein homolog [K25163]
- mad2l1bp (117743846): MAD2L1-binding protein [K26093]
- ppp2r5d (117744089): serine/threonine-protein phosphatase 2A 56 kDa regulatory subunit delta isoform isoform X1 [K11584]
- cdk1 (117744214): cyclin-dependent kinase 1 [K02087; EC 2.7.11.22, 2.7.11.23]
- cdt1 (117744461): DNA replication factor Cdt1 isoform X1 [K10727]
- ccne2 (117745136): G1/S-specific cyclin-E2 [K06626]
- 117745283: transcription factor E2F3-like isoform X1 [K06620]
- dbf4 (117745319): protein DBF4 homolog A [K06629]
- trip13 (117745359): pachytene checkpoint protein 2 homolog [K22399]
- 117745531: double-strand-break repair protein rad21 homolog A-like [K06670]
- mtbp (117745841): mdm2-binding protein isoform X1 [K26116]
- gadd45aa (117745927): growth arrest and DNA-damage-inducible, alpha, a [K04402]
- e2f5 (117745948): transcription factor E2F5 isoform X1 [K04682]
- mcm6 (117746197): DNA replication licensing factor MCM6 [K02542; EC 5.6.2.3]
- 117746732: cell division cycle 20-like protein 1, cofactor of APC complex [K03364]
- cdc7 (117746765): cell division cycle 7-related protein kinase isoform X1 [K02214; EC 2.7.11.1]
- mcm4 (117746842): DNA replication licensing factor MCM4 [K02212; EC 5.6.2.3]
- cdc20 (117746886): cell division cycle protein 20 homolog [K03363]
- fzr1b (117746935): fizzy-related protein homolog isoform X1 [K03364]
- orc2 (117747008): origin recognition complex subunit 2 [K02604]
- 117747090: dual specificity protein phosphatase CDC14AB-like [K06639; EC 3.1.3.16, 3.1.3.48]
- anapc10 (117747594): anaphase-promoting complex subunit 10 [K03357]
- ppp2r5b (117747693): serine/threonine-protein phosphatase 2A 56 kDa regulatory subunit beta isoform [K11584]
- tp53 (117747715): cellular tumor antigen p53 [K04451]
- ccnb3 (117748048): G2/mitotic-specific cyclin-B3 [K21771]
- hdac8 (117748049): histone deacetylase 8 isoform X1 [K11405; EC 3.5.1.98]
- mad2l1 (117748180): mitotic spindle assembly checkpoint protein MAD2A [K02537]
- 117748337: wings apart-like protein homolog [K25163]
- 117748463: transcription factor E2F4-like [K04682]
- anapc16 (117748516): anaphase-promoting complex subunit 16 isoform X1 [K25229]
- ccne1 (117748979): G1/S-specific cyclin-E1 isoform X1 [K06626]
- pkmyt1 (117749026): membrane-associated tyrosine- and threonine-specific cdc2-inhibitory kinase [K06633; EC 2.7.11.1]
- dbf4b (117749096): uncharacterized protein dbf4b [K06629]
- bub3 (117749160): mitotic checkpoint protein BUB3 [K02180]
- ep300a (117749214): histone acetyltransferase p300 isoform X1 [K04498; EC 2.3.1.48]
- myca (117749293): transcriptional regulator Myc-A [K04377]
- prkdc (117749370): DNA-dependent protein kinase catalytic subunit [K06642; EC 2.7.11.1]
- 117749841: cullin 1 [K03347]
- gsk3ba (117750245): glycogen synthase kinase-3 beta isoform X1 [K03083; EC 2.7.11.26]
- si:ch211-269e2.1 (117750541): cohesin subunit SA-2 isoform X1 [K06671]
- 117750553: transcription factor Dp-1-like [K04683]
- cdc16 (117750994): cell division cycle protein 16 homolog [K03353]
- atr (117751082): serine/threonine-protein kinase ATR [K06640; EC 2.7.11.1]
- stag1a (117751090): cohesin subunit SA-1a [K06671]
- ppp2r5eb (117751191): protein phosphatase 2, regulatory subunit B', epsilon isoform X1 [K11584]
- 117751254: 14-3-3 protein beta/alpha-1-like [K16197]
- ppp2r5ca (117751271): serine/threonine-protein phosphatase 2A 56 kDa regulatory subunit gamma isoform isoform X1 [K11584]
- 117751419: retinoblastoma-like protein 2 [K04681]
- tgfb3 (117751643): transforming growth factor beta-3 proprotein [K13377]
- orc3 (117751658): origin recognition complex subunit 3 [K02605]

[Related pathways]
- DNA replication; MAPK signaling pathway; Ubiquitin mediated proteolysis; Apoptosis
